Organism: Rhodobacter capsulatus SB 1003. Proteins placed by automatic annotation (unreviewed entries).

Sub-pathway: 1-deoxy-D-xylulose 5-phosphate from D-glyceraldehyde 3-phosphate and pyruvate
Step 1 of 1: 1-deoxy-D-xylulose-5-phosphate synthase (EC 2.2.1.7). Genes: dxs (RCAP_rcc00696, D5AP89), dxs (RCAP_rcc03462, D5ASU5)
  D-glyceraldehyde 3-phosphate + pyruvate + H(+) = 1-deoxy-D-xylulose 5-phosphate + CO2 [RHEA:12605]

Pathway: 1-deoxy-D-xylulose 5-phosphate biosynthesis (metabolic intermediate biosynthesis) in Rhodobacter capsulatus SB 1003.
